UMP biosynthesis via de novo pathway in Agrobacterium tumefaciens str. B6

Class: Pyrimidine metabolism. Proteins placed by automatic annotation (unreviewed entries).

Sub-pathway: (S)-dihydroorotate from bicarbonate
Step 1 of 3: carbamoyl-phosphate synthase (glutamine-hydrolyzing) (EC 6.3.5.5); glutaminase (EC 3.5.1.2). Genes: carA (AGR4A_Cc210053, A0A822V1R3)
  hydrogencarbonate + L-glutamine + 2 ATP + H2O = carbamoyl phosphate + L-glutamate + 2 ADP + phosphate + 2 H(+) [RHEA:18633]
  L-glutamine + H2O = L-glutamate + NH4(+) [RHEA:15889]
Step 2 of 3: aspartate carbamoyltransferase (EC 2.1.3.2). Genes: pyrB (AGR4A_Cc80334, A0A822V644)
  carbamoyl phosphate + L-aspartate = N-carbamoyl-L-aspartate + phosphate + H(+) [RHEA:20013]
Step 3 of 3: dihydroorotase (EC 3.5.2.3). Genes: pyrC (AGR4A_Cc30338, A0A822V388)
  (S)-dihydroorotate + H2O = N-carbamoyl-L-aspartate + H(+) [RHEA:24296]

Sub-pathway: orotate from (S)-dihydroorotate (quinone route)
Step 1 of 1: dihydroorotate dehydrogenase (quinone) (EC 1.3.5.2). Genes: pyrD (AGR4A_Cc40021, A0A822V3R7)
  (S)-dihydroorotate + a quinone = orotate + a quinol [RHEA:30187]

Sub-pathway: UMP from orotate
Step 1 of 2: orotate phosphoribosyltransferase (EC 2.4.2.10). Genes: pyrE (AGR4A_Cc30339, A0A822V3K8)
  orotidine 5'-phosphate + diphosphate = orotate + 5-phospho-alpha-D-ribose 1-diphosphate [RHEA:10380]
Step 2 of 2: orotidine-5'-phosphate decarboxylase (EC 4.1.1.23). Genes: pyrF (AGR4A_Cc30236, A0A822V381), pyrF (AGR4A_pAt20045, A0A822VB83)
  orotidine 5'-phosphate + H(+) = UMP + CO2 [RHEA:11596]

Not placed at a step:
Member. Genes: pyrD (AGR4A_pAt20031, A0A822VCN0)
  (S)-dihydroorotate + A = orotate + AH2 [RHEA:18073]
Other members. Genes: pyrF (AGR4A_pAt20051, A0A822VCQ7)
